A KEGG organism pathway
Organism: Fibrella aestuarina (Prokaryotes > Bacteria > Bacteroidota > Fibrella)
Derived from the reference map by orthology, which does not show that the pathway is active here.

[Reaction sequence 1 (genes listed for only part of it)]
1. Chorismate <=> Isochorismate (R01717, EC 5.4.4.2). Catalysed by isochorismate synthase: entC (FAES_1453).
2. Isochorismate => 2-Succinyl-5-enolpyruvyl-6-hydroxy-3-cyclohexene-1-carboxylate. Isochorismate + 2-Oxoglutarate <=> 2-Succinyl-5-enolpyruvyl-6-hydroxy-3-cyclohexene-1-carboxylate + CO2 (R08165, EC 2.2.1.9). Catalysed by 2-succinyl-5-enolpyruvyl-6-hydroxy-3-cyclohexene-1-carboxylate synthase: FAES_3123.
3. 2-Succinyl-5-enolpyruvyl-6-hydroxy-3-cyclohexene-1-carboxylate => (1R,6R)-6-Hydroxy-2-succinylcyclohexa-2,4-diene-1-carboxylate. Reaction R08166. No gene is listed for this step.
4. (1R,6R)-6-Hydroxy-2-succinylcyclohexa-2,4-diene-1-carboxylate => 2-Succinylbenzoate. 2-Succinylbenzoate + H2O <=> (1R,6R)-6-Hydroxy-2-succinylcyclohexa-2,4-diene-1-carboxylate (R04031, EC 4.2.1.113). Catalysed by o-succinylbenzoate synthase: FAES_3308.
5. 2-Succinylbenzoate => 2-Succinylbenzoyl-CoA. ATP + 2-Succinylbenzoate + CoA <=> AMP + Diphosphate + 2-Succinylbenzoyl-CoA (R04030, EC 6.2.1.26). Catalysed by o-succinylbenzoate---CoA ligase: menE (FAES_2835).
6. 2-Succinylbenzoyl-CoA <=> 1,4-Dihydroxy-2-naphthoyl-CoA. 2-Succinylbenzoyl-CoA <=> 1,4-Dihydroxy-2-naphthoyl-CoA + H2O (R07263, EC 4.1.3.36). Catalysed by naphthoate synthase: FAES_2838.
7. 1,4-Dihydroxy-2-naphthoyl-CoA => 1,4-Dihydroxy-2-naphthoate. 1,4-Dihydroxy-2-naphthoyl-CoA + H2O <=> 1,4-Dihydroxy-2-naphthoate + CoA (R07262, EC 3.1.2.28). Catalysed by 1,4-dihydroxy-2-naphthoyl-CoA hydrolase: FAES_1269.
8. 1,4-Dihydroxy-2-naphthoate + all-trans-Polyprenyl diphosphate => Demethylmenaquinol. all-trans-Polyprenyl diphosphate + 1,4-Dihydroxy-2-naphthoate <=> Demethylmenaquinol + Diphosphate + CO2 (R10757, EC 2.5.1.74). Catalysed by 1,4-dihydroxy-2-naphthoate polyprenyltransferase: FAES_3574.
9. Demethylmenaquinol => Menaquinol. Demethylmenaquinol + S-Adenosyl-L-methionine <=> Menaquinol + S-Adenosyl-L-homocysteine (R09736, EC 2.1.1.163). Catalysed by demethylmenaquinone methyltransferase / 2-methoxy-6-polyprenyl-1,4-benzoquinol methylase: FAES_1363.

[Further reactions]
* 2-Methoxy-6-all-trans-polyprenyl-1,4-benzoquinol => 5-Methoxy-2-methyl-3-(all-trans-polyprenyl)benzene-1,4-diol. S-Adenosyl-L-methionine + 2-Methoxy-6-all-trans-polyprenyl-1,4-benzoquinol <=> S-Adenosyl-L-homocysteine + 5-Methoxy-2-methyl-3-(all-trans-polyprenyl)benzene-1,4-diol (R09737, EC 2.1.1.201). Catalysed by demethylmenaquinone methyltransferase / 2-methoxy-6-polyprenyl-1,4-benzoquinol methylase: FAES_1363.
* Phylloquinone => Phylloquinol. Phylloquinone + NADH + H+ <=> Phylloquinol + NAD+ (R03816, EC 1.6.5.2). Catalysed by NAD(P)H dehydrogenase (quinone): FAES_4108; NAD(P)H dehydrogenase (quinone): FAES_1955, FAES_3090.
* Menaquinone => Menaquinol. Menaquinone + H+ + NADH <=> Menaquinol + NAD+ (R02964, EC 1.6.5.2). Catalysed by NAD(P)H dehydrogenase (quinone): FAES_4108; NAD(P)H dehydrogenase (quinone): FAES_1955, FAES_3090.
* 3-(4-Hydroxyphenyl)pyruvate => Homogentisate. 3-(4-Hydroxyphenyl)pyruvate + Oxygen <=> Homogentisate + CO2 (R02521, EC 1.13.11.27). Catalysed by 4-hydroxyphenylpyruvate dioxygenase: FAES_1110.
* 2-Polyprenyl-6-methoxy-1,4-benzoquinone + S-Adenosyl-L-methionine <=> 2-Polyprenyl-3-methyl-6-methoxy-1,4-benzoquinone + S-Adenosyl-L-homocysteine (R08774). Catalysed by demethylmenaquinone methyltransferase / 2-methoxy-6-polyprenyl-1,4-benzoquinol methylase: FAES_1363.

The pathway described above: Ubiquinone and other terpenoid-quinone biosynthesis - Fibrella aestuarina
KEGG pathway fae00130
Class: Metabolism > Metabolism of cofactors and vitamins
